Rat-GEM: Ascorbate and aldarate metabolism
Organism: Rattus norvegicus
17 reactions and 11 genes.

1. hydroxide to dehydroascorbic acid conversion (MAR06393)
   hydroxide + monodehydroascorbate => dehydroascorbic acid + H2O  (cytosol)
   Evidence: PMID 11160563

2. ascorbate to dehydroascorbic acid conversion (MAR06394), EC 1.8.5.-
   ascorbate + lipoic acid <=> dehydroascorbic acid + dihydrolipoate  (cytosol)
   Evidence: PMID 11160563

3. glutaredoxin (dehydroascorbic acid) (MAR06396)
   dehydroascorbic acid + H+ + NADPH => ascorbate + NADP+  (cytosol)
   Genes: Glrx2 or Glrx

4. ascorbate to dehydroascorbic acid conversion (MAR08619)
   ascorbate + 2 H+ + 2 O2- => dehydroascorbic acid + 2 H2O2  (cytosol)

5. glutathione:dehydroascorbate oxidoreductase (MAR08620)
   dehydroascorbic acid + 2 GSH => ascorbate + GSSG  (cytosol)

6. L-Dehydroascorbate lactonohydrolase (MAR08621)
   dehydroascorbic acid + H2O => 2,3-diketo-L-gulonate  (cytosol)

7. 2,3-diketo-L-gulonate decarboxylation (MAR08622)
   2,3-diketo-L-gulonate + H2O => CO2 + L-lyxonate  (cytosol)

8. 2,3-diketo-L-gulonate decarboxylation (MAR08623)
   2,3-diketo-L-gulonate + H2O => CO2 + L-xylonate  (cytosol)

9. 2,3-diketo-L-gulonate to oxalate conversion (MAR08624)
   2,3-diketo-L-gulonate + H2O2 => 2 H+ + oxalate + threonate  (cytosol)

10. 2,3-diketo-L-gulonate hydrolysis (MAR08625)
   2,3-diketo-L-gulonate + H2O => H+ + L-erythrulose + oxalate  (cytosol)

11. sterol esterase (lipoyllysine) (MAR06405), EC 3.1.1.13
   H2O + lipoyllysine <=> lipoic acid + lysine  (cytosol)
   Genes: Lipa or Cel
   Evidence: PMID 2502979

12. D-glucurono-6,3-lactone hydrolysis (MAR08345)
   D-glucurono-6,3-lactone + H2O <=> glucuronate + H+  (endoplasmic reticulum)

13. L-Gulono-1,4-lactone lactonohydrolase (MAR08346), EC 3.1.1.17
   H2O + L-gulono-1,4-lactone <=> H+ + L-gulonate  (endoplasmic reticulum)
   Genes: Rgn

14. D-glucurono-6,3-lactone reduction (MAR08348)
   D-glucurono-6,3-lactone + H+ + NADPH <=> L-gulono-1,4-lactone + NADP+  (cytosol)

15. D-Glucuronolactone:NAD+ oxidoreductase (MAR08349), EC 1.2.1.3
   D-glucurono-6,3-lactone + 2 H2O + NAD+ => D-glucarate + 3 H+ + NADH  (cytosol)
   Genes: Aldh3a2 or Aldh2 or Aldh1b1 or Aldh9a1 or Aldh7a1

16. MAR15008, EC 1.1.3.8
   L-gulono-1,4-lactone + O2 => ascorbate + H+ + H2O2  (endoplasmic reticulum)
   Genes: Gulo

17. MAR15009, EC 1.1.3.8
   L-gulono-1,4-lactone + O2 => H2O2 + L-xylo-Hexulonolactone  (endoplasmic reticulum)
   Genes: Gulo

Genes: Glrx2, Glrx, Lipa, Cel, Rgn, Aldh3a2, Aldh2, Aldh1b1, Aldh9a1, Aldh7a1, Gulo